Organism: Micromonospora rhizosphaerae. Proteins placed by automatic annotation (unreviewed entries).

Sub-pathway: L-serine from 3-phospho-D-glycerate
Step 1 of 3: phosphoglycerate dehydrogenase (EC 1.1.1.95); 2-oxoglutarate reductase (EC 1.1.1.399). Genes: GA0070624_2207 (A0A1C6RVK0)
  (2R)-3-phosphoglycerate + NAD(+) = 3-phosphooxypyruvate + NADH + H(+) [RHEA:12641]
  (R)-2-hydroxyglutarate + NAD(+) = 2-oxoglutarate + NADH + H(+) [RHEA:49612]
Step 2 of 3: phosphoserine transaminase (EC 2.6.1.52). Genes: GA0070624_1400 (A0A1C6RL40)
  O-phospho-L-serine + 2-oxoglutarate = 3-phosphooxypyruvate + L-glutamate [RHEA:14329]
  4-(phosphooxy)-L-threonine + 2-oxoglutarate = (R)-3-hydroxy-2-oxo-4-phosphooxybutanoate + L-glutamate [RHEA:16573]

Pathway: L-serine biosynthesis (amino-acid biosynthesis) in Micromonospora rhizosphaerae.
